Biotin biosynthesis in Halalkaliarchaeum desulfuricum AArc-Sl

Genome GCF_002952775.1 (Euryarchaeota); 2 of 8 orthologous groups present.

- UbiE, Ubiquinone/menaquinone biosynthesis C-methylase UbiE/MenG (COG2226): AArcSl_RS00280 (WP_119813603.1, 215 aa), AArcSl_RS00865 (WP_119813808.1, 296 aa), AArcSl_RS03775 (WP_119815231.1, 206 aa), AArcSl_RS03870 (WP_119815281.1, 185 aa), AArcSl_RS05150 (WP_119815968.1, 225 aa), AArcSl_RS05945 (WP_245883377.1, 241 aa), AArcSl_RS07125 (WP_119816972.1, 274 aa), AArcSl_RS07735 (WP_119817298.1, 236 aa), AArcSl_RS09400 (WP_119818153.1, 238 aa), AArcSl_RS09605 (WP_119818244.1, 304 aa), AArcSl_RS09960 (WP_119818440.1, 208 aa), AArcSl_RS11530 (WP_119819254.1, 327 aa), AArcSl_RS13635 (WP_119820386.1, 222 aa), AArcSl_RS13850 (WP_119820500.1, 304 aa), AArcSl_RS15075 (WP_119821056.1, 149 aa), AArcSl_RS15325 (WP_119821151.1, 226 aa), AArcSl_RS15455 (WP_119821194.1, 231 aa)
- BirA2, Biotin-protein ligase (COG0340; EC 6.3.4.15): AArcSl_RS12970 (WP_245883252.1, 293 aa)
  biotin + L-lysyl-[protein] + ATP = N(6)-biotinyl-L-lysyl-[protein] + AMP + diphosphate + H(+)
Not found in this genome: CypX (COG2124), BioW (COG1424), BioF (COG0156), BioA (COG0161), BioD (COG0132), BioB (COG0502)
